Acetyl-CoA biosynthesis in Vagococcus bubulae

Class: Metabolic intermediate biosynthesis. Proteins placed by automatic annotation (unreviewed entries).

Sub-pathway: acetyl-CoA from acetate
Step 1 of 2: acetate kinase (EC 2.7.2.1). Genes: ackA (CBF36_10995, A0A429ZAR4)
  acetate + ATP = acetyl phosphate + ADP [RHEA:11352]
